Peptidoglycan biosynthesis in Amazonocrinis nigriterrae CENA67

Class: Cell wall biogenesis. Proteins placed by automatic annotation (unreviewed entries).

Member: D-alanine--D-alanine ligase (EC 6.3.2.4). Genes: ddl (I8748_04305, A0A8J7HQA7)
  2 D-alanine + ATP = D-alanyl-D-alanine + ADP + phosphate + H(+) [RHEA:11224]
Member: UDP-N-acetylmuramate dehydrogenase (EC 1.3.1.98). Genes: murB (I8748_00120, A0A8J7HNH1)
  UDP-N-acetyl-alpha-D-muramate + NADP(+) = UDP-N-acetyl-3-O-(1-carboxyvinyl)-alpha-D-glucosamine + NADPH + H(+) [RHEA:12248]
Member: glutamate racemase (EC 5.1.1.3). Genes: murI (I8748_28980, A0A8J7HXH9)
  L-glutamate = D-glutamate [RHEA:12813]
Member: UDP-N-acetylmuramoyl-L-alanine--D-glutamate ligase (EC 6.3.2.9). Genes: murD (I8748_30670, A0A8J7LE81)
  UDP-N-acetyl-alpha-D-muramoyl-L-alanine + D-glutamate + ATP = UDP-N-acetyl-alpha-D-muramoyl-L-alanyl-D-glutamate + ADP + phosphate + H(+) [RHEA:16429]
Member: UDP-N-acetylglucosamine 1-carboxyvinyltransferase (EC 2.5.1.7). Genes: murA (I8748_32540, A0A8J7I0S4)
  phosphoenolpyruvate + UDP-N-acetyl-alpha-D-glucosamine = UDP-N-acetyl-3-O-(1-carboxyvinyl)-alpha-D-glucosamine + phosphate [RHEA:18681]
Member: UDP-N-acetylmuramate--L-alanine ligase (EC 6.3.2.8). Genes: murC (I8748_00125, A0A8J7L4X1)
  UDP-N-acetyl-alpha-D-muramate + L-alanine + ATP = UDP-N-acetyl-alpha-D-muramoyl-L-alanine + ADP + phosphate + H(+) [RHEA:23372]
Member: UDP-N-acetylmuramoyl-L-alanyl-D-glutamate--2,6-diaminopimelate ligase (EC 6.3.2.13). Genes: murE (I8748_14520, A0A8J7HPV9)
  UDP-N-acetyl-alpha-D-muramoyl-L-alanyl-D-glutamate + meso-2,6-diaminopimelate + ATP = UDP-N-acetyl-alpha-D-muramoyl-L-alanyl-gamma-D-glutamyl-meso-2,6-diaminopimelate + ADP + phosphate + H(+) [RHEA:23676]
Member: peptidoglycan glycosyltransferase (EC 2.4.99.28). Genes: rodA (I8748_15700, A0A8J7HQK4)
  [GlcNAc-(1->4)-Mur2Ac(oyl-L-Ala-gamma-D-Glu-L-Lys-D-Ala-D-Ala)](n)-di-trans,octa-cis-undecaprenyl diphosphate + beta-D-GlcNAc-(1->4)-Mur2Ac(oyl-L-Ala-gamma-D-Glu-L-Lys-D-Ala-D-Ala)-di-trans,octa-cis-undecaprenyl diphosphate = [GlcNAc-(1->4)-Mur2Ac(oyl-L-Ala-gamma-D-Glu-L-Lys-D-Ala-D-Ala)](n+1)-di-trans,octa-cis-undecaprenyl diphosphate + di-trans,octa-cis-undecaprenyl diphosphate + H(+) [RHEA:23708]
Member: UDP-N-acetylmuramoyl-tripeptide--D-alanyl-D-alanine ligase (EC 6.3.2.10). Genes: murF (I8748_08535, A0A8J7LA54)
  D-alanyl-D-alanine + UDP-N-acetyl-alpha-D-muramoyl-L-alanyl-gamma-D-glutamyl-meso-2,6-diaminopimelate + ATP = UDP-N-acetyl-alpha-D-muramoyl-L-alanyl-gamma-D-glutamyl-meso-2,6-diaminopimeloyl-D-alanyl-D-alanine + ADP + phosphate + H(+) [RHEA:28374]
Member: phospho-N-acetylmuramoyl-pentapeptide-transferase (EC 2.7.8.13). Genes: mraY (I8748_00435, A0A8J7HNK2)
  UDP-N-acetyl-alpha-D-muramoyl-L-alanyl-gamma-D-glutamyl-meso-2,6-diaminopimeloyl-D-alanyl-D-alanine + di-trans,octa-cis-undecaprenyl phosphate = di-trans,octa-cis-undecaprenyl diphospho-N-acetyl-alpha-D-muramoyl-L-alanyl-D-glutamyl-meso-2,6-diaminopimeloyl-D-alanyl-D-alanine + UMP [RHEA:28386]
Member: undecaprenyldiphospho-muramoylpentapeptide beta-N-acetylglucosaminyltransferase (EC 2.4.1.227). Genes: murG (I8748_15355, A0A8J7HPJ7)
  di-trans,octa-cis-undecaprenyl diphospho-N-acetyl-alpha-D-muramoyl-L-alanyl-D-glutamyl-meso-2,6-diaminopimeloyl-D-alanyl-D-alanine + UDP-N-acetyl-alpha-D-glucosamine = di-trans,octa-cis-undecaprenyl diphospho-[N-acetyl-alpha-D-glucosaminyl-(1->4)]-N-acetyl-alpha-D-muramoyl-L-alanyl-D-glutamyl-meso-2,6-diaminopimeloyl-D-alanyl-D-alanine + UDP + H(+) [RHEA:31227]
Member: lipid II isoglutaminyl synthase (glutamine-hydrolyzing) (EC 6.3.5.13); glutaminase (EC 3.5.1.2). Genes: gatD (I8748_02795, A0A8J7HKB5)
  beta-D-GlcNAc-(1->4)-Mur2Ac(oyl-L-Ala-gamma-D-Glu-L-Lys-D-Ala-D-Ala)-di-trans,octa-cis-undecaprenyl diphosphate + L-glutamine + ATP + H2O = beta-D-GlcNAc-(1->4)-Mur2Ac(oyl-L-Ala-D-isoglutaminyl-L-Lys-D-Ala-D-Ala)-di-trans,octa-cis-undecaprenyl diphosphate + L-glutamate + ADP + phosphate + H(+) [RHEA:57928]
  L-glutamine + H2O = L-glutamate + NH4(+) [RHEA:15889]
Other members. Genes: I8748_06270 (A0A8J7HQD9), I8748_06265 (A0A8J7HQX6), murJ (I8748_18510, A0A8J7HVE6), I8748_15905 (A0A8J7LA38)
